Cysteine and methionine catabolism
Gallus gallus pathway, WikiPathways WP4504
This pathway was inferred from Homo sapiens pathway WP4504.gpml (WP4504_r140762) with a 81.0% conversion rate.
Classified as: disease pathway; cysteine and methionine metabolic pathway; cysteine metabolic pathway; methionine degradation pathway; methionine cycle/metabolic pathway; amino acid metabolic pathway

This pathway visualizes the conversion of methionine to cysteine, after which it is further metabolized in either an oxidative or non-oxidative manner.
Several of these metabolites are altered in people suffering from MoCD and SO; changes in metabolite concentrations (comparing MoCD cases to controls) are highlighted in blue (see WP4507 for the pathway on MoCD).
This pathway was inspired by Chapter 12 of the book of Blau (ISBN 3642403360 (978-3642403361)).

Interactions (the order is not curated; it follows the arrows of the diagram):
1. Methionine + ATP is converted to S-Adenosylmethionine (catalysed by MAT1A; Rhea 21081)
2. S-Adenosylmethionine is converted to S-Adenosylhomocysteine + -CH3 (catalysed by MT)
3. S-Adenosylhomocysteine is converted to Homocysteine + Adenosine (catalysed by AHCY; Rhea 21709)
4. Homocysteine + Betaine is converted to Methionine + Dimethylglycine (catalysed by BHMT; Rhea 22337; PMID 15122900)
5. Homocysteine + 5-Methyl tetrahydrofolate is converted to Methionine + Tetra- hydrofolate (catalysed by MTR; Rhea 11173; PMID 11731805)
6. Homocysteine + Serine is converted to Cystathionine (catalysed by CSE; Rhea 10113)
7. Cystathionine is converted to Cysteine + (Alpha-KB, NH₄⁺) (catalysed by CTH; Rhea 14006)
8. Cysteine + Glu is converted to Gamma-glutamylcysteine (catalysed by GCLC; Rhea 13286)
9. Cysteine is converted to Cystine (Rhea 20598)
10. Cysteine + O₂ is converted to Cysteine sulfinic acid (catalysed by CDO1; Rhea 20442)
11. Cysteine + KG is converted to 3-Mercaptopyruvic acid + Glu (catalysed by GOT1; Rhea 17442; PMID 24611772)
12. Cysteine is converted to H2S (catalysed by CSE)
13. Cysteine is converted to H2S (catalysed by CTH; Rhea 20916)
14. Gamma-glutamylcysteine + Gly is converted to Glutathione (catalysed by GSS; Rhea 13558)
15. Cystine is converted to Cysteine (Rhea 20599)
16. Cystine + SO3 2- is converted to S-sulfocysteine
17. Cysteine sulfinic acid + KG leads to B-Sulfinyl pyruvate + Glu (catalysed by GOT1)
18. Cysteine sulfinic acid is converted to Hypotaurine + CO₂ (catalysed by CSAD; Rhea 16878)
19. B-Sulfinyl pyruvate leads to Sulfite
20. Sulfite + H₂O is converted to Sulfate (catalysed by SUOX; Rhea 24601)
21. Hypotaurine is converted to Taurine
22. 3-Mercaptopyruvic acid is converted to H2S + Pyr (catalysed by MPST; Rhea 21741)
23. H2S leads to RSSH (catalysed by SQR)
24. RSSH is converted to SO3 2- (catalysed by SDO)
25. RSSH is converted to Thiosulfate(2−) + SO3 2- (catalysed by ST)
26. SO3 2- + H₂O is converted to Sulfate (catalysed by SO; Rhea 24601)

Genes and proteins (14): GSS, MTR, MPST, GCLC, MAT1A, AHCY, CDO1, CSAD, SUOX, CSE, GOT1, BHMT, CTH, SQR

Metabolites: Methionine (CHEBI:57844), Tetra- hydrofolate (CHEBI:57453), Cystathionine (CHEBI:58161), -CH3 (CHEBI:32875), ATP (CHEBI:30616), Sulfate (CHEBI:16189), KG (CHEBI:16810), Taurine (CHEBI:15891), 3-Mercaptopyruvic acid (CHEBI:57678), Sulfite (CHEBI:17359), S-Adenosylmethionine (CHEBI:59789), Cysteine (CHEBI:35235), CO₂ (CHEBI:16526), SO3 2- (CHEBI:17359), Glutathione (CHEBI:57925), S-Adenosylhomocysteine (CHEBI:57856), Dimethylglycine (CHEBI:58251), 5-Methyl tetrahydrofolate (CHEBI:18608), Hypotaurine (CHEBI:57853), Gamma-glutamylcysteine (CHEBI:58173), Cystine (CHEBI:17376), H2S (CHEBI:29919), H₂O (CHEBI:15377), S-sulfocysteine (CHEBI:27891), Betaine (CHEBI:17750), Alpha-KB (CHEBI:16763), Pyr (CHEBI:15361), Cysteine sulfinic acid (CHEBI:61085), Serine (CHEBI:33384), Glu (CHEBI:29985), O₂ (CHEBI:15379), Thiosulfate(2−) (CHEBI:16094), B-Sulfinyl pyruvate (HMDB0002332), Homocysteine (CHEBI:58199), RSSH (CHEBI:30605), H2S (CHEBI:16136), Adenosine (CHEBI:16335), NH₄⁺ (CHEBI:28938), Glu (CHEBI:28300), Gly (CHEBI:57305)

Linked pathways: Transsulfuration pathway
Diagram labels: Non-oxidative cysteine pathway; Oxidative cysteine pathway
Notes on components:
- GSS: AKA Glutathione synthetase
- KG: aka a-ketoglutarate (a-KG)
- MTR: AKA Methionine synthase
- MPST: AKA 3-mercaptopyruvate sulfurtransferase
- GCLC: AKA Glutamate-cysteine ligase
- MAT1A: aka Methionine adenosyltransferase
- AHCY: AKA Adenosylhomocysteinase
- SO3 2-: AKA sulfite ion.
- CDO1: Cysteine dioxygenase type 1
- CSAD: AKA Cysteine sulfinic acid decarboxylase
- SUOX: AKA Sulfite oxidase
- CSE: aka Cystathionine beta-synthase
- GOT1: AKA Aspartate aminotransferase
- H2S: aka Hydrogen sulfide
- MT: AKA Methyltransferase
- BHMT: AKA Betaine--homocysteine S-methyltransferase 1
- CTH: Cystathionine gamma-lyase
- Pyr: AKA Pyruvic acid
- ST: AKA sulfur transferase
- SQR: AKA quinone oxidoreductase
- Glu: AKA glutamine
- Thiosulfate(2−): AKA thiosulfate ion
- RSSH: AKA persulfurated thiol-containing compound (RSSH)
- SDO: AKA sulfur dioxygenase
- SO: AKA Sulfite oxidase
Literature for components:
- 5-Methyl tetrahydrofolate: PMID 11076529
References:
- Nenad Blau et al. (2014) 'Physician's Guide to the Diagnosis, Treatment, and Follow-Up of Inherited Metabolic Diseases Springer-Verlag Berlin Heidelberg. ISBN 9783642403361
- Castro C et al. (2004) Dissecting the catalytic mechanism of betaine-homocysteine S-methyltransferase by use of intrinsic tryptophan fluorescence and site-directed mutagenesis. Biochemistry. PMID 15122900
- Bandarian V et al. (2002) Domain alternation switches B(12)-dependent methionine synthase to the activation conformation. Nat Struct Biol. PMID 11731805
- Smith AE et al. (2000) Protonation state of methyltetrahydrofolate in a binary complex with cobalamin-dependent methionine synthase. Biochemistry. PMID 11076529
- Miyamoto R et al. (2014) Contribution of cysteine aminotransferase and mercaptopyruvate sulfurtransferase to hydrogen sulfide production in peripheral neurons. J Neurochem. PMID 24611772